EMBL GEMs Flavobacterium frigoris DSM 15719: TCA cycle
Organism: Flavobacterium frigoris DSM 15719
3 reactions and 4 genes.
The model file names no subsystems; reactions are grouped by the subsystem or pathway that their identifiers have in BiGG, VMH, KEGG or MetaCyc, so a group may be only a fragment of its pathway.

- ATP + Bicarbonate + Pyruvate -> ADP + H+ + Oxaloacetate + Phosphate in the cytosol. Pyruvate carboxylase (EC 6.4.1.1), encoded by WP_074723881.1.
- Nicotinamide adenine dinucleotide + Dihydrolipoamide -> H+ + Nicotinamide adenine dinucleotide - reduced + Lipoamide in the cytosol. Pyruvate dehydrogenase (dihydrolipoamide dehydrogenase) reversible (EC 1.8.1.4), encoded by WP_074723077.1 or WP_074724097.1.
- 2-Oxoglutarate + H+ + Lipoamide <-> CO2 + S Succinyldihydrolipoamide in the cytosol. Oxoglutarate dehydrogenase (lipoamide) (EC 1.2.4.2), encoded by WP_074724068.1.